Succinyl-CoA degradation in Anabas testudineus

Class: Ketone metabolism. Proteins placed by automatic annotation (unreviewed entries).

Sub-pathway: acetoacetyl-CoA from succinyl-CoA
Step 1 of 1: 3-oxoacid CoA-transferase (EC 2.8.3.5). Genes: ENSATEG00000017055.3 (A0A7N6BUK2)
  a 3-oxo acid + succinyl-CoA = a 3-oxoacyl-CoA + succinate [RHEA:24564]
Step 1 of 1: 3-oxoacid CoA-transferase (EC 2.8.3.5). Genes: ENSATEG00000017055.3 (A0A3Q1J380)
  a 3-oxo acid + succinyl-CoA = a 3-oxoacyl-CoA + succinate [RHEA:24564]
  acetoacetate + succinyl-CoA = acetoacetyl-CoA + succinate [RHEA:25480]
